One subsystem of AGORA2 Veillonella parvula ACS 068 V Sch12, a genome-scale metabolic model of Veillonella parvula ACS 068 V Sch12, version 2.01: 13 reactions and 17 genes.

1. alpha-amino acid:NADP+ oxidoreductase (deaminating)
   alpha-Amino acid + H2O + NADP+ <-> 2-Oxocarboxylate + NADPH + Ammonium  (cytosol)
   Genes: WP_004698002.1

2. Amide hydrolase
   Amide + H2O <-> R total + Ammonium  (cytosol)
   Genes: HMPREF9323_RS09320

3. cyclic 2,3-diphosphoglycerate synthase
   2,3-bisphosphonato-D-glycerate(5-) + ATP + H+ <-> ADP + Cyclic 2,3-bisphospho-D-glycerate + phosphate  (cytosol)
   Genes: HMPREF9323_RS02560

4. D-Glyceraldehyde 3-phosphate phosphatase
   L-arginine + Glyceraldehyde 3-phosphate <-> H+ + L-N2-(2-Carboxyethyl)arginine + phosphate  (cytosol)
   Genes: HMPREF9323_RS08675 or WP_004695444.1

5. Carboxylic Acid Dissociation, EC 4.2.1.1
   CO2 + H2O <-> H+ + Bicarbonate  (cytosol)
   Genes: (HMPREF9323_RS09095 or HMPREF9323_RS04535 or WP_004698692.1) or WP_004697813.1
   MetaNetX MNXR2856

6. alcohol:NAD+ oxidoreductase
   2-Hydroxymethylnaphthalene + NAD+ <-> 2-Naphthaldehyde + H+ + NADH  (cytosol)
   Genes: HMPREF9323_RS07315 or WP_004698250.1

7. alcohol:NAD+ oxidoreductase
   1-Hydroxymethylnaphthalene + NAD+ <-> 1-Naphthaldehyde + H+ + NADH  (cytosol)
   Genes: HMPREF9323_RS07315 or WP_004698250.1

8. primary_alcohol:NAD+ oxidoreductase
   Primary alcohol + NAD+ <-> Aldehyde + H+ + NADH  (cytosol)
   Genes: WP_004698250.1 or HMPREF9323_RS07315

9. Aldehyde:oxygen oxidoreductase
   Aldehyde + H2O + O2 -> R total + Hydrogen peroxide + H+  (cytosol)
   Genes: WP_004697916.1

10. [Acetyl-CoA carboxylase] phosphate phosphohydrolase
   [Acetyl-CoA carboxylase] phosphate + H2O <-> [Acetyl-CoA carboxylase] + H+ + phosphate  (cytosol)
   Genes: WP_004697098.1 or WP_004698720.1

11. Peroxidase (Multiple Substrates), EC 1.11.1.21, 1.11.1.6, 1.11.1.7
   Hydrogen peroxide + methanol -> formaldehyde + 2 H2O  (cytosol)
   Genes: (WP_004694575.1 or HMPREF9323_RS06735) or WP_004698572.1
   Rhea 30694; KEGG R00602; MetaNetX MNXR103159

12. Secondary_alcohol:NAD+ oxidoreductase
   Secondary alcohol + NAD+ <-> H+ + Ketone + NADH  (cytosol)
   Genes: WP_004698250.1 or HMPREF9323_RS07315

13. (S)-Methylmalonate Semialdehyde:Oxygen Oxidoreductase Valine, Leucine And Isoleucine Degradation, EC 1.2.3.1
   Methylmalonate + Hydrogen peroxide + H+ <-> 2-methyl-3-oxopropanoate + H2O + O2  (cytosol)
   Genes: WP_004697916.1

Subsystem: Miscellaneous